D-Glutamine and D-glutamate metabolism in unclassified Ruminococcaceae (metagenomic species pangenome msp_0914)
Subsystem of Gut microbiome atlas model msp_0914, a genome-scale metabolic model of unclassified Ruminococcaceae (metagenomic species pangenome msp_0914). It holds 3 reactions.
The model file names no subsystems; reactions are grouped by the subsystem or pathway that their identifiers have in BiGG, VMH, KEGG or MetaCyc, so a group may be only a fragment of its pathway.

1. L-Glutamate racemase, EC 5.1.1.3
   L-Glutamate <-> D-Glutamate  (cytosol)

2. UDP-N-acetylmuramoyl-L-alanine:D-glutamate ligase(ADP-forming), EC 6.3.2.9
   ATP + D-Glutamate + UDP-N-acetylmuramoyl-L-alanine -> ADP + Phosphate + H+ + UDP-N-acetylmuramoyl-L-alanyl-D-glutamate  (cytosol)

3. UDP-N-acetylmuramate:L-alanine ligase (ADP-forming), EC 6.3.2.8
   ATP + L-Alanine + UDP-MurNAc -> ADP + Phosphate + H+ + UDP-N-acetylmuramoyl-L-alanine  (cytosol)